A KEGG organism pathway
Organism: Pyrenophora teres (Eukaryotes > Fungi > Ascomycetes > Dothideomycetes)
The steps and any description are KEGG's general ones. This genome's genes are matched to them by orthology.

Genes
  PTT_04466: hypothetical protein [K01164; EC 3.1.26.5]
  PTT_10550: hypothetical protein [K03097; EC 2.7.11.1]
  PTT_09375: casein kinase II subunit beta [K03115]
  PTT_18675: translation initiation factor 6 [K03264]
  PTT_17702: hypothetical protein [K03537; EC 3.1.26.5]
  PTT_17735: hypothetical protein [K03538; EC 3.1.26.5]
  PTT_10551: hypothetical protein [K03539; EC 3.1.26.5]
  PTT_13822: hypothetical protein [K03685; EC 3.1.26.3]
  PTT_10634: nucleolar GTP-binding protein [K06943]
  PTT_20346: hypothetical protein [K07178; EC 2.7.11.1]
  PTT_07451: hypothetical protein [K07179; EC 2.7.11.1]
  PTT_01269: 60S ribosomal export protein NMD3 [K07562]
  PTT_04918: hypothetical protein [K07936]
  PTT_12022: RNA 3'-terminal phosphate cyclase-like protein [K11108]
  PTT_16055: H/ACA ribonucleoprotein complex subunit 1 [K11128]
  PTT_11783: H/ACA ribonucleoprotein complex subunit 2 [K11129]
  PTT_12118: H/ACA ribonucleoprotein complex subunit 3 [K11130]
  PTT_16958: H/ACA ribonucleoprotein complex subunit 4 [K11131; EC 5.4.99.-]
  PTT_15470: RNA-binding protein NOB1 [K11883]
  PTT_07733: hypothetical protein [K12618; EC 3.1.13.-]
  PTT_07622: hypothetical protein [K12619; EC 3.1.13.-]
  PTT_16812: U4/U6 small nuclear ribonucleoprotein SNU13 [K12845]
  PTT_08979: oligoribonuclease [K13288; EC 3.1.-.-]
  PTT_09472: nuclear RNA export factor [K14284]
  PTT_11145: hypothetical protein [K14290]
  PTT_12026: N-acetyltransferase 10 [K14521; EC 2.3.1.-]
  PTT_08988: hypothetical protein [K14522; EC 3.1.26.5]
  PTT_06035: hypothetical protein [K14526; EC 3.1.26.5]
  PTT_19167: hypothetical protein [K14530; EC 3.1.26.5]
  PTT_10657: ribonuclease MRP protein subunit RMP1 [K14532]
  PTT_20176: ribosome assembly protein 1 [K14536; EC 3.6.5.-]
  PTT_19303: nuclear GTP-binding protein [K14537]
  PTT_13364: nuclear GTP-binding protein [K14538]
  PTT_16708: large subunit GTPase 1 [K14539; EC 3.6.1.-]
  PTT_18236: U3 small nucleolar RNA-associated protein 22 [K14544]
  PTT_07437: ribosomal RNA-processing protein 7 [K14545]
  PTT_05981: U3 small nucleolar RNA-associated protein 5 [K14546]
  PTT_14199: U3 small nucleolar RNA-associated protein 4 [K14548]
  PTT_18175: U3 small nucleolar RNA-associated protein 15 [K14549]
  PTT_08047: U3 small nucleolar RNA-associated protein 10 [K14550]
  PTT_19938: NET1-associated nuclear protein 1 (U3 small nucleolar RNA-associated protein 17) [K14552]
  PTT_14030: U3 small nucleolar RNA-associated protein 18 [K14553]
  PTT_16129: U3 small nucleolar RNA-associated protein 21 [K14554]
  PTT_06850: U3 small nucleolar RNA-associated protein 13 [K14555]
  PTT_01206: U3 small nucleolar RNA-associated protein 12 [K14556]
  PTT_18438: U3 small nucleolar RNA-associated protein 6 [K14557]
  PTT_09312: periodic tryptophan protein 2 [K14558]
  PTT_11150: U3 small nucleolar RNA-associated protein MPP10 [K14559]
  PTT_13692: U3 small nucleolar ribonucleoprotein protein IMP3 [K14560]
  PTT_06561: U3 small nucleolar ribonucleoprotein protein IMP4 [K14561]
  PTT_16329: rRNA 2'-O-methyltransferase fibrillarin [K14563; EC 2.1.1.-]
  PTT_12305: nucleolar protein 56 [K14564]
  PTT_13155: nucleolar protein 58 [K14565]
  PTT_09175: U3 small nucleolar RNA-associated protein 24 [K14566]
  PTT_06942: U3 small nucleolar RNA-associated protein 14 [K14567]
  PTT_13441: hypothetical protein [K14568; EC 2.1.1.260]
  PTT_01765: ribosome biogenesis protein BMS1 [K14569]
  PTT_14943: ribosome biogenesis ATPase [K14571]
  PTT_06895: midasin [K14572]
  PTT_17723: nucleolar protein 4 [K14573]
  PTT_19385: ribosome maturation protein SDO1 [K14574]
  PTT_03710: ATPase family gene 2 protein homolog A [K14575]
  PTT_11956: hypothetical protein [K14758; EC 2.7.11.1]
  PTT_19473: hypothetical protein [K18532; EC 2.7.4.3]

Name of this pathway: Ribosome biogenesis in eukaryotes - Pyrenophora teres
KEGG pathway pte03008
Class: Genetic Information Processing > Translation
